Organism: Glaciimonas PAMC28666, genome GCF_016917355.1 (Betaproteobacteria); 7 of 8 orthologous groups of one pathway present.

- UbiE, Ubiquinone/menaquinone biosynthesis C-methylase UbiE/MenG (COG2226): JQN73_RS02780 (WP_205321652.1, 288 aa), JQN73_RS04380 (WP_205321918.1, 235 aa), JQN73_RS06885 (WP_205322358.1, 327 aa), JQN73_RS07675 (WP_205322497.1, 200 aa), JQN73_RS11150 (WP_205318876.1, 244 aa), JQN73_RS12380 (WP_205319088.1, 1020 aa), JQN73_RS13970 (WP_205319486.1, 218 aa), JQN73_RS14745 (WP_205319620.1, 268 aa), JQN73_RS17250 (WP_205320192.1, 252 aa)
- CypX, Cytochrome P450 (COG2124; EC 1.14.14.46): JQN73_RS09080 (WP_205322730.1, 414 aa)
  a C2-C8-saturated long-chain fatty acyl-[ACP] + 2 reduced [flavodoxin] + 3 O2 = 6-carboxyhexanoyl-[ACP] + a fatty aldehyde + 2 oxidized [flavodoxin] + 3 H2O + 3 H(+)
- BioF, 7-keto-8-aminopelargonate synthetase (COG0156; EC 2.3.1.47): JQN73_RS09085 (WP_205323284.1, 419 aa), JQN73_RS10990 (WP_205323049.1, 402 aa)
  6-carboxyhexanoyl-[ACP] + L-alanine + H(+) = (8S)-8-amino-7-oxononanoate + holo-[ACP] + CO2
- BioA, Adenosylmethionine-8-amino-7-oxononanoate aminotransferase (COG0161; EC 2.6.1.62): JQN73_RS09090 (WP_205322731.1, 461 aa), JQN73_RS10935 (WP_240162506.1, 439 aa)
  (8S)-8-amino-7-oxononanoate + S-adenosyl-L-methionine = S-adenosyl-4-methylsulfanyl-2-oxobutanoate + (7R,8S)-7,8-diammoniononanoate
- BioD, Dethiobiotin synthetase (COG0132; EC 6.3.3.3): JQN73_RS09095 (WP_205322732.1, 256 aa)
  (7R,8S)-7,8-diammoniononanoate + CO2 + ATP = (4R,5S)-dethiobiotin + ADP + phosphate + 3 H(+)
- BioB, Biotin synthase (COG0502; EC 2.8.1.6): JQN73_RS09100 (WP_205322733.1, 357 aa)
  (4R,5S)-dethiobiotin + (sulfur carrier)-SH + 2 reduced [2Fe-2S]-[ferredoxin] + 2 S-adenosyl-L-methionine = (sulfur carrier)-H + biotin + 2 5'-deoxyadenosine + 2 L-methionine + 2 oxidized [2Fe-2S]-[ferredoxin]
- BirA2, Biotin-protein ligase (COG0340; EC 6.3.4.15): JQN73_RS07880 (WP_205322529.1, 302 aa)
  biotin + L-lysyl-[protein] + ATP = N(6)-biotinyl-L-lysyl-[protein] + AMP + diphosphate + H(+)
Not found in this genome: BioW (COG1424)

Pathway or system: Biotin biosynthesis.
